One subsystem of EMBL GEMs Nitrosomonas mobilis, a genome-scale metabolic model of Nitrosomonas mobilis: 5 reactions and 2 genes.
The model file names no subsystems; reactions are grouped by the subsystem or pathway that their identifiers have in BiGG, VMH, KEGG or MetaCyc, so a group may be only a fragment of its pathway.

- ATP + Coenzyme A + Hexadecanoate (n-C16:0) => AMP + Palmitoyl-CoA (n-C16:0CoA) + Diphosphate in the cytosol. Fatty acid  CoA ligase  hexadecanoate (EC 6.2.1.3), encoded by WP_090283729.1 or WP_090284651.1.
- ATP + Coenzyme A + Hexadecenoate (n-C16:1) => AMP + Hexadecenoyl-CoA (n-C16:1CoA) + Diphosphate in the cytosol. Fatty acid  CoA ligase  hexadecenoate, encoded by WP_090283729.1.
- ATP + Coenzyme A + Octadecanoate (n-C18:0) => AMP + Diphosphate + Stearoyl-CoA (n-C18:0CoA) in the cytosol. Fatty acid  CoA ligase  octadecanoate (EC 6.2.1.3), encoded by WP_090283729.1.
- ATP + Coenzyme A + Octadecenoate (n-C18:1) => AMP + Octadecenoyl-CoA (n-C18:1CoA) + Diphosphate in the cytosol. Fatty acid  CoA ligase  octadecenoate, encoded by WP_090283729.1.
- ATP + Coenzyme A + Octanoate (n-C8:0) => AMP + Octanoyl-CoA (n-C8:0CoA) + Diphosphate in the cytosol. Fatty-acid--CoA ligase (octanoate) (EC 6.2.1.3), encoded by WP_090283729.1.

Subsystem: Fatty acid activation